Gluconeogenesis in Cytobacillus solani

Class: Carbohydrate biosynthesis. Proteins placed by automatic annotation (unreviewed entries).

Member: glucose-6-phosphate isomerase (EC 5.3.1.9). Genes: pgi (AN957_22340, A0A0Q3VIU7)
  alpha-D-glucose 6-phosphate = beta-D-fructose 6-phosphate [RHEA:11816]
Member: triose-phosphate isomerase (EC 5.3.1.1). Genes: tpiA (AN957_23565, A0A0Q3QUG9)
  D-glyceraldehyde 3-phosphate = dihydroxyacetone phosphate [RHEA:18585]
Member: phosphoenolpyruvate carboxykinase (ATP) (EC 4.1.1.49). Genes: pckA (AN957_21445, A0A0Q3QT51)
  oxaloacetate + ATP = phosphoenolpyruvate + ADP + CO2 [RHEA:18617]
Member: L-serine ammonia-lyase (EC 4.3.1.17). Genes: AN957_12670 (A0A0Q3VH55)
  L-serine = pyruvate + NH4(+) [RHEA:19169]
